Organism: Limoniibacter endophyticus. Proteins placed by automatic annotation (unreviewed entries).

Sub-pathway: D-glyceraldehyde 3-phosphate and glycerone phosphate from D-glucose
Step 2 of 4: glucose-6-phosphate isomerase (EC 5.3.1.9). Genes: pgi (GCM10010136_32890, A0A8J3DJX7)
  alpha-D-glucose 6-phosphate = beta-D-fructose 6-phosphate [RHEA:11816]
Step 4 of 4: fructose-bisphosphate aldolase (EC 4.1.2.13). Genes: GCM10010136_28440 (A0A8J3DKD0)
  beta-D-fructose 1,6-bisphosphate = D-glyceraldehyde 3-phosphate + dihydroxyacetone phosphate [RHEA:14729]

Sub-pathway: D-glyceraldehyde 3-phosphate from glycerone phosphate
Step 1 of 1: triose-phosphate isomerase (EC 5.3.1.1). Genes: tpiA (GCM10010136_01240, A0A8J3DEJ0)
  D-glyceraldehyde 3-phosphate = dihydroxyacetone phosphate [RHEA:18585]

Sub-pathway: pyruvate from D-glyceraldehyde 3-phosphate
Step 2 of 5: phosphoglycerate kinase (EC 2.7.2.3). Genes: pgk (GCM10010136_28430, A0A8J3DJ83)
  (2R)-3-phosphoglycerate + ATP = (2R)-3-phospho-glyceroyl phosphate + ADP [RHEA:14801]
Step 3 of 5: phosphoglycerate mutase (2,3-diphosphoglycerate-dependent) (EC 5.4.2.11); phosphoglycerate mutase (2,3-diphosphoglycerate-independent) (EC 5.4.2.12). Genes: gpmA (GCM10010136_09570, A0A8J3GG31)
  (2R)-2-phosphoglycerate = (2R)-3-phosphoglycerate [RHEA:15901]
Step 4 of 5: phosphopyruvate hydratase (EC 4.2.1.11). Genes: eno (GCM10010136_04460, A0A8J3DJY6)
  (2R)-2-phosphoglycerate = phosphoenolpyruvate + H2O [RHEA:10164]
Step 5 of 5: pyruvate kinase (EC 2.7.1.40). Genes: GCM10010136_28290 (A0A8J3DKC0)
  pyruvate + ATP = phosphoenolpyruvate + ADP + H(+) [RHEA:18157]

Pathway: glycolysis (carbohydrate degradation) in Limoniibacter endophyticus.
